Organism: Lysinibacillus sphaericus. Proteins placed by automatic annotation (unreviewed entries).

Sub-pathway: XMP from IMP
Step 1 of 1: IMP dehydrogenase (EC 1.1.1.205). Genes: guaB_2 (LYSIN_04335, A0A2S5CTF0)
  IMP + NAD(+) + H2O = XMP + NADH + H(+) [RHEA:11708]

Not placed at a step:
Other members. Genes: guaB (LS41612_00080, A0A2S0JUP5)

Pathway: XMP biosynthesis via de novo pathway (purine metabolism) in Lysinibacillus sphaericus.
